Organism: Solanum tuberosum
Source: MapMan bin assignment (Mercator4 v7, UniTato)

Genes assigned to this bin (11):
Soltu.DM.03G007610, Soltu.DM.03G007660, Soltu.DM.03G008090, Soltu.DM.03G011160, Soltu.DM.03G011170, Soltu.DM.03G011560, Soltu.DM.03G014140, Soltu.DM.05G024190, Soltu.DM.05G024380, Soltu.DM.10G023240, Soltu.DM.11G004270

MapMan bin: Solute transport > carrier-mediated transport > APC-type transporter superfamily > AAAP-type transporter activities > amino acid transporter *(AVT1)
Identifier: 24.2.3.4.7
Parent bin: Solute transport > carrier-mediated transport > APC-type transporter superfamily > AAAP-type transporter activities
